Organism: Actinomadura mexicana. Proteins placed by automatic annotation (unreviewed entries).

Sub-pathway: CoA from (R)-pantothenate
Step 1 of 5: pantothenate kinase (EC 2.7.1.33). Genes: coaA (SAMN06265355_112166, A0A239CFV8), coaX (SAMN06265355_12937, A0A239HAG9)
  (R)-pantothenate + ATP = (R)-4'-phosphopantothenate + ADP + H(+) [RHEA:16373]
Step 3 of 5: phosphopantothenoylcysteine decarboxylase (EC 4.1.1.36); phosphopantothenate--cysteine ligase (CTP) (EC 6.3.2.5). Genes: coaBC (SAMN06265355_105282, A0A238Y6I1)
  N-[(R)-4-phosphopantothenoyl]-L-cysteine + H(+) = (R)-4'-phosphopantetheine + CO2 [RHEA:16793]
  (R)-4'-phosphopantothenate + L-cysteine + CTP = N-[(R)-4-phosphopantothenoyl]-L-cysteine + CMP + diphosphate + H(+) [RHEA:19397]
Step 4 of 5: pantetheine-phosphate adenylyltransferase (EC 2.7.7.3). Genes: coaD (SAMN06265355_106328, A0A238YYF6)
  (R)-4'-phosphopantetheine + ATP + H(+) = 3'-dephospho-CoA + diphosphate [RHEA:19801]
Step 5 of 5: dephospho-CoA kinase (EC 2.7.1.24). Genes: coaE (SAMN06265355_10592, A0A238XZK4)
  3'-dephospho-CoA + ATP = ADP + CoA + H(+) [RHEA:18245]

Pathway: coenzyme A biosynthesis (cofactor biosynthesis) in Actinomadura mexicana.
